Threonine biosynthesis in Dictyoglomus thermophilum H-6-12 ATCC 35947

Genome GCF_000020965.1 (Other_Bacteria); 2 of 3 orthologous groups present.

- ThrB, Homoserine kinase (COG0083; EC 2.7.1.39): DICTH_RS06040 (WP_012547547.1, 297 aa)
  L-homoserine + ATP = O-phospho-L-homoserine + ADP + H(+)
- ThrC, Threonine synthase (COG0498; EC 4.2.3.1): DICTH_RS06035 (WP_012548373.1, 346 aa)
  O-phospho-L-homoserine + H2O = L-threonine + phosphate
Not found in this genome: SrkA (COG2334)
